A KEGG organism pathway
Organism: Myotis daubentonii (Daubenton's bat) (Eukaryotes > Animals > Mammals > Chiroptera)
Derived from the reference map by orthology, which does not show that the pathway is active here.

Reactions:
  UDP-alpha-D-galactose + Procollagen 5-hydroxy-L-lysine <=> UDP + 5-(D-Galactosyloxy)-L-lysine-procollagen (R03380, EC 2.4.1.50). Catalysed by collagen beta-1,O-galactosyltransferase: COLGALT2 (132220567), COLGALT1 (132234829); lysyl hydroxylase/galactosyltransferase/glucosyltransferase: PLOD3 (132233236).
  UDP-glucose + 5-(D-Galactosyloxy)-L-lysine-procollagen <=> UDP + 1,2-D-Glucosyl-5-D-(galactosyloxy)-L-lysine-procollagen (R04491, EC 2.4.1.66). Catalysed by lysyl hydroxylase/galactosyltransferase/glucosyltransferase: PLOD3.
  UDP-N-acetyl-D-galactosamine + [Protein]-L-serine <=> UDP + Tn antigen (R05907, EC 2.4.1.41). Catalysed by polypeptide N-acetylgalactosaminyltransferase: GALNTL5 (132211302), GALNT12 (132212191), 132212598, GALNT14 (132213838), GALNT15 (132215590), GALNT9 (132221659), GALNT2 (132222510), GALNT6 (132227599), POC1B (132227999), GALNT8 (132228031), GALNT16 (132232731), GALNT17 (132233163), GALNT7 (132235378), GALNT10 (132235889), GALNTL6 (132236110), GALNT3 (132238579), GALNT5 (132238621), GALNT13 (132238628), GALNT1 (132239965), GALNT18 (132240970), GALNT11 (132242600).
  UDP-D-galactose + Tn antigen <=> UDP + Thomsen-Friedenreich antigen (R05908, EC 2.4.1.122). Catalysed by glycoprotein-N-acetylgalactosamine 3-beta-galactosyltransferase: C1GALT1 (132242974); C1GALT1-specific chaperone 1: C1GALT1C1 (132224894).
  Dolichyl phosphate D-mannose + [Protein]-L-serine <=> Dolichyl phosphate + G13027 (R07620, EC 2.4.1.109). Catalysed by dolichyl-phosphate-mannose-protein mannosyltransferase: POMT1 (132212499), POMT2 (132231032).
  UDP-D-xylose + G13051 <=> UDP + G03532 (R09290, EC 2.4.2.42). Catalysed by UDP-D-xylose:beta-D-glucoside alpha-1,3-D-xylosyltransferase: GXYLT2 (132215191), GXYLT1 (132227465).
  GDP-L-fucose + [Protein]-L-serine <=> GDP + G13052 (R09295, EC 2.4.1.221). Catalysed by peptide-O-fucosyltransferase: POFUT2 (132229976), POFUT1 (132239512).
  UDP-N-acetyl-D-glucosamine + G13052 <=> UDP + G13053 (R09296, EC 2.4.1.222). Catalysed by fringe: MFNG (132227001), LFNG (132236046).
  CMP-N-acetylneuraminate + G13054 <=> CMP + G05914 (R09297, EC 2.4.3.6). Catalysed by N-acetyllactosaminide alpha-2,3-sialyltransferase (sialyltransferase 6): ST3GAL3 (132231191).
  CMP-N-acetylneuraminate + G13054 <=> CMP + G10982 (R09298, EC 2.4.3.1). Catalysed by beta-galactoside alpha-2,6-sialyltransferase (sialyltransferase 1): ST6GAL1 (132230212); beta-galactoside alpha-2,6-sialyltransferase (sialyltransferase 2): ST6GAL2 (132230633).
  UDP-D-galactose + G13053 <=> UDP + G13054 (R09299, EC 2.4.1.-). Catalysed by beta-1,4-galactosyltransferase 1: B4GALT1 (132212063); beta-1,4-galactosyltransferase 2: B4GALT2 (132231186); beta-1,4-galactosyltransferase 3: 132216235, B4GALT3 (132221351).
  UDP-N-acetyl-D-glucosamine + [Protein]-L-serine <=> UDP + G12573 (R09304, EC 2.4.1.255). Catalysed by protein O-GlcNAc transferase: 132221415, OGT (132224299); EGF domain-specific O-GlcNAc transferase: EOGT (132215213).
  UDP-D-glucose + [Protein]-L-serine <=> UDP + G13051 (R09315, EC 2.4.1.376). Catalysed by EGF-domain serine glucosyl/xylosyltransferase: POGLUT1 (132230387).
  UDP-D-glucose + G13052 <=> UDP + G10981 (R09316, EC 2.4.1.-). Catalysed by UDP-glucose:O-linked fucose beta-1,3-glucosyltransferase: B3GLCT (132228156).
  UDP-D-xylose + G03532 <=> UDP + G10913 (R12637, EC 2.4.2.62). Catalysed by xylosyl alpha-1,3-xylosyltransferase: XXYLT1 (132230258).

Other genes on the map:
  POFUT3 (132228659): (RefSeq) alpha-(1,3)-fucosyltransferase 10 isoform X1 [K09669; EC 2.4.1.221]
  POFUT4 (132214816): (RefSeq) alpha-(1,3)-fucosyltransferase 11 [K11257; EC 2.4.1.221]

This pathway is Other types of O-glycan biosynthesis - Myotis daubentonii (Daubenton's bat).
KEGG pathway mdt00514
Class: Metabolism > Glycan biosynthesis and metabolism
